Fatty acids biosynthesis in Salinigranum rubrum GX10

Genome GCF_002906575.1 (Euryarchaeota); 6 of 15 orthologous groups present.

- AccB, Biotin carboxyl carrier protein (COG0511): C2R22_RS09930 (WP_103425616.1, 82 aa)
- FabG, 3-oxoacyl-[acyl-carrier-protein] reductase (COG1028; EC 1.1.1.100): C2R22_RS00710 (WP_103423865.1, 259 aa), C2R22_RS00760 (WP_103423874.1, 260 aa), C2R22_RS01220 (WP_103423954.1, 257 aa), C2R22_RS01475 (WP_103423999.1, 284 aa), C2R22_RS02565 (WP_103424267.1, 233 aa), C2R22_RS03245 (WP_103424478.1, 265 aa), C2R22_RS03255 (WP_103424480.1, 268 aa), C2R22_RS03295 (WP_103424488.1, 271 aa), C2R22_RS03430 (WP_103424514.1, 234 aa), C2R22_RS03540 (WP_103424535.1, 262 aa), C2R22_RS03740 (WP_103424567.1, 301 aa), C2R22_RS04060 (WP_103424622.1, 242 aa), C2R22_RS04275 (WP_103424661.1, 258 aa), C2R22_RS04305 (WP_103424665.1, 251 aa), C2R22_RS06420 (WP_103427592.1, 247 aa), C2R22_RS07640 (WP_103425230.1, 260 aa), C2R22_RS08735 (WP_103425410.1, 270 aa), C2R22_RS10040 (WP_103425631.1, 251 aa), C2R22_RS10055 (WP_103425634.1, 254 aa), C2R22_RS12990 (WP_103426131.1, 261 aa), C2R22_RS13090 (WP_103426148.1, 254 aa), C2R22_RS14405 (WP_103426375.1, 241 aa), C2R22_RS15120 (WP_103426492.1, 258 aa), C2R22_RS15180 (WP_103426502.1, 260 aa), C2R22_RS15540 (WP_103426562.1, 261 aa), C2R22_RS16585 (WP_103426748.1, 286 aa), C2R22_RS21785 (WP_103427888.1, 276 aa), C2R22_RS26980 (WP_281259237.1, 111 aa)
- PaaJ, Acetyl-CoA acetyltransferase (COG0183; EC 2.3.1.9): C2R22_RS05135 (WP_103424806.1, 387 aa), C2R22_RS08190 (WP_103425323.1, 392 aa), C2R22_RS10545 (WP_103425721.1, 392 aa), C2R22_RS17430 (WP_103426893.1, 377 aa)
- FadB, 3-hydroxyacyl-CoA dehydrogenase (COG1250; EC 1.1.1.35): C2R22_RS08430 (WP_103425366.1, 286 aa), C2R22_RS11665 (WP_103425909.1, 679 aa), C2R22_RS12730 (WP_103426088.1, 315 aa), C2R22_RS17705 (WP_103426936.1, 297 aa)
- CaiD, Enoyl-CoA hydratase/carnithine racemase (COG1024; EC 4.2.1.17;EC 4.2.1.149): C2R22_RS03355 (WP_103424499.1, 263 aa), C2R22_RS08635 (WP_103425393.1, 261 aa), C2R22_RS11665 (WP_103425909.1, 679 aa), C2R22_RS14375 (WP_103426369.1, 256 aa), C2R22_RS17575 (WP_103426915.1, 231 aa), C2R22_RS17700 (WP_245903038.1, 263 aa), C2R22_RS17710 (WP_103426937.1, 265 aa), C2R22_RS17720 (WP_103426939.1, 268 aa), C2R22_RS17785 (WP_103426950.1, 258 aa), C2R22_RS17845 (WP_103426962.1, 276 aa), C2R22_RS19120 (WP_103427181.1, 255 aa), C2R22_RS20075 (WP_103427343.1, 240 aa)
- CaiA, Acyl-CoA dehydrogenase (COG1960; EC 1.3.99.-): C2R22_RS03345 (WP_103424498.1, 376 aa), C2R22_RS07295 (WP_103425168.1, 381 aa), C2R22_RS07650 (WP_103425232.1, 379 aa), C2R22_RS08725 (WP_103425408.1, 382 aa), C2R22_RS10100 (WP_103425641.1, 400 aa), C2R22_RS12140 (WP_103425987.1, 380 aa), C2R22_RS17850 (WP_245902810.1, 269 aa), C2R22_RS18025 (WP_103426995.1, 379 aa), C2R22_RS18635 (WP_103427097.1, 387 aa)
Not found in this genome: AccA (COG0825), AccC (COG0439), AccD (COG0777), FabD (COG0331), FabH (COG0332), FabA (COG0764), FabI (COG0623), FabB (COG0304), AcpP (COG0236)
